Tetrahydrofolate biosynthesis in Methylocaldum marinum

Class: Cofactor biosynthesis. Proteins placed by automatic annotation (unreviewed entries).

Sub-pathway: 2-amino-4-hydroxy-6-hydroxymethyl-7,8-dihydropteridine diphosphate from 7,8-dihydroneopterin triphosphate
Step 3 of 4: dihydroneopterin aldolase (EC 4.1.2.25); 7,8-dihydroneopterin epimerase (EC 5.1.99.8). Genes: sS8_4693 (A0A250KY67)
  7,8-dihydroneopterin = 6-hydroxymethyl-7,8-dihydropterin + glycolaldehyde [RHEA:10540]
  7,8-dihydroneopterin = 7,8-dihydromonapterin [RHEA:45328]

Sub-pathway: 7,8-dihydrofolate from 2-amino-4-hydroxy-6-hydroxymethyl-7,8-dihydropteridine diphosphate and 4-aminobenzoate
Step 2 of 2: tetrahydrofolate synthase (EC 6.3.2.17); dihydrofolate synthase (EC 6.3.2.12). Genes: sS8_1034 (A0A250KN80)
  (6S)-5,6,7,8-tetrahydrofolyl-(gamma-L-Glu)(n) + L-glutamate + ATP = (6S)-5,6,7,8-tetrahydrofolyl-(gamma-L-Glu)(n+1) + ADP + phosphate + H(+) [RHEA:10580]
  7,8-dihydropteroate + L-glutamate + ATP = 7,8-dihydrofolate + ADP + phosphate + H(+) [RHEA:23584]
  (6R)-5,10-methylenetetrahydrofolyl-(gamma-L-Glu)(n) + L-glutamate + ATP = (6R)-5,10-methylenetetrahydrofolyl-(gamma-L-Glu)(n+1) + ADP + phosphate + H(+) [RHEA:51912]
  10-formyltetrahydrofolyl-(gamma-L-Glu)(n) + L-glutamate + ATP = 10-formyltetrahydrofolyl-(gamma-L-Glu)(n+1) + ADP + phosphate + H(+) [RHEA:51904]

Sub-pathway: 5,6,7,8-tetrahydrofolate from 7,8-dihydrofolate
Step 1 of 1: dihydrofolate reductase (EC 1.5.1.3). Genes: sS8_3765 (A0A250KVT6)
  (6S)-5,6,7,8-tetrahydrofolate + NADP(+) = 7,8-dihydrofolate + NADPH + H(+) [RHEA:15009]

Not placed at a step:
Other members. Genes: sS8_4627 (A0A250KY68), sS8_4692 (A0A250KYF3)
